# Biosynthesis of unsaturated fatty acids - Klebsiella grimontii
KEGG pathway kgr01040
Organism: Klebsiella grimontii (Prokaryotes > Bacteria > Enterobacteria > Klebsiella)
The steps and any description are KEGG's general ones. This genome's genes are matched to them by orthology.
Class: Metabolism > Lipid metabolism

Reactions:
- Palmitoyl-CoA => Hexadecanoic acid. Palmitoyl-CoA + H2O <=> CoA + Hexadecanoic acid (R01274, EC 3.1.2.2, 3.1.2.20, 3.1.2.-). Catalysed by acyl-CoA thioesterase I: tesA (JJJ10_21050); acyl-CoA thioesterase II: tesB (JJJ10_21380); acyl-CoA thioesterase: yciA (JJJ10_16265).
